A KEGG organism pathway
Organism: Ipomoea triloba (trilobed morning glory) (Eukaryotes > Plants > Eudicots > Morning-glory family)
The steps and any description are KEGG's general ones. This genome's genes are matched to them by orthology.

Interactions and regulation (reference wiring, genes placed by orthology)
- Key: -> activation, -| inhibition, => induced expression, =| repressed expression, --- binding, -+- dissociation, ..> indirect effect, -/- lost interaction, ... state change.
- 116011921 [YKT6]/116025715 [YKT6] -> the complex of 115995806 [VTI1] group (115995806 [VTI1], 116010602 [VTI1], 116025028 [VTI1], 116000379 [VTI1]) + 116023057 [SYP5]/116028858 [SYP5]
- 116027335 [SFT1] -> the complex of 116011921 [YKT6]/116025715 [YKT6] + 116016902 [GOSR1] group (116016902 [GOSR1], 116019374 [GOSR1], 116006327 [GOSR1], 115996205 [GOSR1]) + 116019266 [STX5] group (116019266 [STX5], 116006042 [STX5], 116023325 [STX5], 115998509 [STX5])
- 116001756 [BET1]/116003605 [BET1]/116023345 [BET1] -> the complex of 116020834 [SEC22]/115995684 [SEC22]/116010299 [SEC22] + 116005520 [GOSR2] + 116019266 [STX5] group
- 116020834 [SEC22]/115995684 [SEC22]/116010299 [SEC22] -> the complex of 116003162 [SEC20]/116020103 [SEC20] + 115999194 [USE1] + 116019309 [STX18]/116019556 [STX18]

Genes
- 116001855: syntaxin-related protein KNOLLE [K08486]
- 116030206: syntaxin-121-like [K08486]
- 116030610: syntaxin-132-like [K08486]
- 116006736: syntaxin-132-like [K08486]
- 116007649: syntaxin-121-like [K08486]
- 115996646: syntaxin-112-like [K08486]
- 116011279: syntaxin-125-like [K08486]
- 115997921: syntaxin-132 [K08486]
- 116000067: syntaxin-124-like [K08486]
- 116005591: syntaxin-41-like isoform X1 [K08489]
- 116016392: syntaxin-41-like isoform X1 [K08489]
- 116019266: syntaxin-31 [K08490]
- 116006042: syntaxin-32-like [K08490]
- 116023325: syntaxin-32-like isoform X1 [K08490]
- 115998509: syntaxin-32-like [K08490]
- 116019309: syntaxin-81-like [K08492]
- 116019556: syntaxin-81-like isoform X1 [K08492]
- 115995806: vesicle transport v-SNARE 13-like [K08493]
- 116010602: vesicle transport v-SNARE 11-like [K08493]
- 116025028: vesicle transport v-SNARE 12-like [K08493]
- 116000379: vesicle transport v-SNARE 13-like [K08493]
- 116016902: Golgi SNAP receptor complex member 1-1-like [K08495]
- 116019374: Golgi SNAP receptor complex member 1-1-like [K08495]
- 116006327: Golgi SNAP receptor complex member 1-1-like [K08495]
- 115996205: Golgi SNAP receptor complex member 1-2 [K08495]
- 116005520: membrin-11-like [K08496]
- 116003162: uncharacterized protein LOC116003162 [K08497]
- 116020103: uncharacterized protein LOC116020103 [K08497]
- 116022011: syntaxin-61 [K08500]
- 116022943: syntaxin-61-like isoform X1 [K08500]
- 116023057: syntaxin-52-like [K08503]
- 116028858: syntaxin-51-like [K08503]
- 116001756: bet1-like SNARE 1-2 [K08504]
- 116003605: bet1-like SNARE 1-1 [K08504]
- 116023345: uncharacterized protein LOC116023345 [K08504]
- 116027335: bet1-like protein At4g14600 [K08505]
- 116024647: syntaxin-71 [K08506]
- 116015535: syntaxin-71-like [K08506]
- 115999194: uncharacterized protein LOC115999194 [K08507]
- 116016946: vesicle-associated membrane protein 714 [K08515]
- 116007058: vesicle-associated membrane protein 711-like [K08515]
- 116025543: vesicle-associated membrane protein 714 isoform X1 [K08515]
- 116001452: vesicle-associated membrane protein 711-like [K08515]
- 116011921: VAMP-like protein YKT61 [K08516]
- 116025715: VAMP-like protein YKT61 [K08516]
- 116020834: 25.3 kDa vesicle transport protein [K08517]
- 115995684: 25.3 kDa vesicle transport protein [K08517]
- 116010299: 25.3 kDa vesicle transport protein-like [K08517]

The pathway described above: SNARE interactions in vesicular transport - Ipomoea triloba (trilobed morning glory)
KEGG pathway itr04130
Class: Genetic Information Processing > Folding, sorting and degradation
